ZSCAN18: predicted functional interactions
Reactome functional interaction network. Organism: Homo sapiens.

- ZSCAN18 has a predicted functional interaction (classifier score) with SAFB2 (0.91), ZKSCAN8 (0.96), ZNF135 (0.90), ZNF174 (0.93), ZNF213 (0.96), ZNF215 (0.96), ZNF24 (0.93), ZNF396 (0.96), ZNF446 (0.96), ZSCAN1 (0.93), ZSCAN20 (0.93), ZSCAN22 (0.96), ZSCAN32 (0.96).